One subsystem of AGORA2 Clostridium paraputrificum ERR1022469, a genome-scale metabolic model of Clostridium paraputrificum ERR1022469, version 2.01: 18 reactions and 10 genes.

1. Hydrolysis of L-alanyl-L-aspartate, EC 3.4.11.23
   L-alanyl-L-aspartate + H2O <-> L-alanine + L-aspartate  (cytosol)
   Genes: (ERR1022469.contigs.RAST.CDS.1323 or ERR1022469.contigs.RAST.CDS.4070 or ERR1022469.contigs.RAST.CDS.5920 or ERR1022469.contigs.RAST.CDS.4868) or (ERR1022469.contigs.RAST.CDS.3433 or ERR1022469.contigs.RAST.CDS.3226) or (ERR1022469.contigs.RAST.CDS.7091 or ERR1022469.contigs.RAST.CDS.6523) or (ERR1022469.contigs.RAST.CDS.5949 or ERR1022469.contigs.RAST.CDS.1296)

2. Hydrolysis of L-alanyl-L-glutamine, EC 3.4.11.23
   L-alanyl-L-glutamine + H2O <-> L-alanine + L-glutamine  (cytosol)
   Genes: (ERR1022469.contigs.RAST.CDS.4868 or ERR1022469.contigs.RAST.CDS.5920 or ERR1022469.contigs.RAST.CDS.4070 or ERR1022469.contigs.RAST.CDS.1323) or (ERR1022469.contigs.RAST.CDS.3226 or ERR1022469.contigs.RAST.CDS.3433) or (ERR1022469.contigs.RAST.CDS.7091 or ERR1022469.contigs.RAST.CDS.6523) or (ERR1022469.contigs.RAST.CDS.5949 or ERR1022469.contigs.RAST.CDS.1296)

3. Hydrolysis of L-alanyl-L-glutamate, EC 3.4.11.23
   L-alanyl-L-glutamate + H2O <-> L-alanine + L-glutamate  (cytosol)
   Genes: (ERR1022469.contigs.RAST.CDS.4070 or ERR1022469.contigs.RAST.CDS.1323 or ERR1022469.contigs.RAST.CDS.4868 or ERR1022469.contigs.RAST.CDS.5920) or (ERR1022469.contigs.RAST.CDS.3433 or ERR1022469.contigs.RAST.CDS.3226) or (ERR1022469.contigs.RAST.CDS.6523 or ERR1022469.contigs.RAST.CDS.7091) or (ERR1022469.contigs.RAST.CDS.1296 or ERR1022469.contigs.RAST.CDS.5949)

4. Hydrolysis of L-alanylglycine, EC 3.4.11.23
   L-alanylglycine + H2O <-> L-alanine + Glycine  (cytosol)
   Genes: (ERR1022469.contigs.RAST.CDS.4868 or ERR1022469.contigs.RAST.CDS.5920 or ERR1022469.contigs.RAST.CDS.4070 or ERR1022469.contigs.RAST.CDS.1323) or (ERR1022469.contigs.RAST.CDS.3433 or ERR1022469.contigs.RAST.CDS.3226) or (ERR1022469.contigs.RAST.CDS.7091 or ERR1022469.contigs.RAST.CDS.6523) or (ERR1022469.contigs.RAST.CDS.1296 or ERR1022469.contigs.RAST.CDS.5949)

5. Hydrolysis of L-alanyl-L-histidine, EC 3.4.11.23
   L-alanyl-L-histidine + H2O <-> L-alanine + L-histidine  (cytosol)
   Genes: (ERR1022469.contigs.RAST.CDS.4070 or ERR1022469.contigs.RAST.CDS.1323 or ERR1022469.contigs.RAST.CDS.5920 or ERR1022469.contigs.RAST.CDS.4868) or (ERR1022469.contigs.RAST.CDS.3433 or ERR1022469.contigs.RAST.CDS.3226) or (ERR1022469.contigs.RAST.CDS.6523 or ERR1022469.contigs.RAST.CDS.7091) or (ERR1022469.contigs.RAST.CDS.5949 or ERR1022469.contigs.RAST.CDS.1296)

6. Hydrolysis of L-alanyl-L-leucine, EC 3.4.11.23
   L-alanyl-L-leucine + H2O <-> L-alanine + L-leucine  (cytosol)
   Genes: (ERR1022469.contigs.RAST.CDS.4070 or ERR1022469.contigs.RAST.CDS.1323 or ERR1022469.contigs.RAST.CDS.5920 or ERR1022469.contigs.RAST.CDS.4868) or (ERR1022469.contigs.RAST.CDS.3226 or ERR1022469.contigs.RAST.CDS.3433) or (ERR1022469.contigs.RAST.CDS.7091 or ERR1022469.contigs.RAST.CDS.6523) or (ERR1022469.contigs.RAST.CDS.5949 or ERR1022469.contigs.RAST.CDS.1296)

7. Hydrolysis of L-alanyl-L-threonine, EC 3.4.11.23
   L-alanyl-L-threonine + H2O <-> L-alanine + L-threonine  (cytosol)
   Genes: (ERR1022469.contigs.RAST.CDS.4868 or ERR1022469.contigs.RAST.CDS.5920 or ERR1022469.contigs.RAST.CDS.1323 or ERR1022469.contigs.RAST.CDS.4070) or (ERR1022469.contigs.RAST.CDS.3226 or ERR1022469.contigs.RAST.CDS.3433) or (ERR1022469.contigs.RAST.CDS.6523 or ERR1022469.contigs.RAST.CDS.7091) or (ERR1022469.contigs.RAST.CDS.5949 or ERR1022469.contigs.RAST.CDS.1296)

8. Hydrolysis of L-methionyl-L-alanine, EC 3.4.11.23
   H2O + L-methionyl-L-alanine <-> L-alanine + L-methionine  (cytosol)
   Genes: (ERR1022469.contigs.RAST.CDS.5920 or ERR1022469.contigs.RAST.CDS.4868 or ERR1022469.contigs.RAST.CDS.1323 or ERR1022469.contigs.RAST.CDS.4070) or (ERR1022469.contigs.RAST.CDS.3433 or ERR1022469.contigs.RAST.CDS.3226) or (ERR1022469.contigs.RAST.CDS.7091 or ERR1022469.contigs.RAST.CDS.6523) or (ERR1022469.contigs.RAST.CDS.1296 or ERR1022469.contigs.RAST.CDS.5949)

9. Hydrolysis of Glycyl-L-methionine, EC 3.4.11.23
   Glycyl-L-methionine + H2O <-> Glycine + L-methionine  (cytosol)
   Genes: (ERR1022469.contigs.RAST.CDS.4868 or ERR1022469.contigs.RAST.CDS.5920 or ERR1022469.contigs.RAST.CDS.4070 or ERR1022469.contigs.RAST.CDS.1323) or (ERR1022469.contigs.RAST.CDS.3433 or ERR1022469.contigs.RAST.CDS.3226) or (ERR1022469.contigs.RAST.CDS.6523 or ERR1022469.contigs.RAST.CDS.7091) or (ERR1022469.contigs.RAST.CDS.1296 or ERR1022469.contigs.RAST.CDS.5949)

10. Hydrolysis of Glycyl-L-asparagine, EC 3.4.11.23
   Glycyl-L-asparagine + H2O <-> L-asparagine + Glycine  (cytosol)
   Genes: (ERR1022469.contigs.RAST.CDS.1323 or ERR1022469.contigs.RAST.CDS.4070 or ERR1022469.contigs.RAST.CDS.5920 or ERR1022469.contigs.RAST.CDS.4868) or (ERR1022469.contigs.RAST.CDS.3226 or ERR1022469.contigs.RAST.CDS.3433) or (ERR1022469.contigs.RAST.CDS.7091 or ERR1022469.contigs.RAST.CDS.6523) or (ERR1022469.contigs.RAST.CDS.5949 or ERR1022469.contigs.RAST.CDS.1296)

11. Hydrolysis of Glycyl-L-aspartate, EC 3.4.11.23
   Glycyl-L-aspartate + H2O <-> L-aspartate + Glycine  (cytosol)
   Genes: (ERR1022469.contigs.RAST.CDS.1323 or ERR1022469.contigs.RAST.CDS.4070 or ERR1022469.contigs.RAST.CDS.5920 or ERR1022469.contigs.RAST.CDS.4868) or (ERR1022469.contigs.RAST.CDS.3226 or ERR1022469.contigs.RAST.CDS.3433) or (ERR1022469.contigs.RAST.CDS.7091 or ERR1022469.contigs.RAST.CDS.6523) or (ERR1022469.contigs.RAST.CDS.1296 or ERR1022469.contigs.RAST.CDS.5949)

12. Hydrolysis of Glycyl-L-glutamine, EC 3.4.11.23
   Glycyl-L-glutamine + H2O <-> L-glutamine + Glycine  (cytosol)
   Genes: (ERR1022469.contigs.RAST.CDS.1323 or ERR1022469.contigs.RAST.CDS.4070 or ERR1022469.contigs.RAST.CDS.4868 or ERR1022469.contigs.RAST.CDS.5920) or (ERR1022469.contigs.RAST.CDS.3433 or ERR1022469.contigs.RAST.CDS.3226) or (ERR1022469.contigs.RAST.CDS.6523 or ERR1022469.contigs.RAST.CDS.7091) or (ERR1022469.contigs.RAST.CDS.1296 or ERR1022469.contigs.RAST.CDS.5949)

13. Hydrolysis of Glycyl-L-glutamate, EC 3.4.11.23
   Glycyl-L-glutamate + H2O <-> L-glutamate + Glycine  (cytosol)
   Genes: (ERR1022469.contigs.RAST.CDS.4868 or ERR1022469.contigs.RAST.CDS.5920 or ERR1022469.contigs.RAST.CDS.4070 or ERR1022469.contigs.RAST.CDS.1323) or (ERR1022469.contigs.RAST.CDS.3226 or ERR1022469.contigs.RAST.CDS.3433) or (ERR1022469.contigs.RAST.CDS.7091 or ERR1022469.contigs.RAST.CDS.6523) or (ERR1022469.contigs.RAST.CDS.1296 or ERR1022469.contigs.RAST.CDS.5949)

14. Hydrolysis of Glycylleucine, EC 3.4.11.2
   Glycylleucine + H2O <-> Glycine + L-leucine  (cytosol)
   Genes: (ERR1022469.contigs.RAST.CDS.5920 or ERR1022469.contigs.RAST.CDS.4868 or ERR1022469.contigs.RAST.CDS.1323 or ERR1022469.contigs.RAST.CDS.4070) or (ERR1022469.contigs.RAST.CDS.3226 or ERR1022469.contigs.RAST.CDS.3433) or (ERR1022469.contigs.RAST.CDS.6523 or ERR1022469.contigs.RAST.CDS.7091) or (ERR1022469.contigs.RAST.CDS.1296 or ERR1022469.contigs.RAST.CDS.5949)

15. Hydrolysis of Glycylphenylalanine, EC 3.4.11.2
   Glycylphenylalanine + H2O <-> Glycine + L-phenylalanine  (cytosol)
   Genes: (ERR1022469.contigs.RAST.CDS.4868 or ERR1022469.contigs.RAST.CDS.5920 or ERR1022469.contigs.RAST.CDS.4070 or ERR1022469.contigs.RAST.CDS.1323) or (ERR1022469.contigs.RAST.CDS.3433 or ERR1022469.contigs.RAST.CDS.3226) or (ERR1022469.contigs.RAST.CDS.6523 or ERR1022469.contigs.RAST.CDS.7091) or (ERR1022469.contigs.RAST.CDS.5949 or ERR1022469.contigs.RAST.CDS.1296)

16. Hydrolysis of Prolylglycine, EC 3.4.13.18
   Glycylproline + H2O <-> Glycine + L-proline  (cytosol)
   Genes: (ERR1022469.contigs.RAST.CDS.1323 or ERR1022469.contigs.RAST.CDS.4070 or ERR1022469.contigs.RAST.CDS.5920 or ERR1022469.contigs.RAST.CDS.4868) or (ERR1022469.contigs.RAST.CDS.3433 or ERR1022469.contigs.RAST.CDS.3226) or (ERR1022469.contigs.RAST.CDS.6523 or ERR1022469.contigs.RAST.CDS.7091) or (ERR1022469.contigs.RAST.CDS.1296 or ERR1022469.contigs.RAST.CDS.5949)

17. Hydrolysis of Glycyl-L-tyrosine, EC 3.4.11.23
   Glycyl-L-tyrosine + H2O <-> Glycine + L-tyrosine  (cytosol)
   Genes: (ERR1022469.contigs.RAST.CDS.4070 or ERR1022469.contigs.RAST.CDS.1323 or ERR1022469.contigs.RAST.CDS.4868 or ERR1022469.contigs.RAST.CDS.5920) or (ERR1022469.contigs.RAST.CDS.3433 or ERR1022469.contigs.RAST.CDS.3226) or (ERR1022469.contigs.RAST.CDS.7091 or ERR1022469.contigs.RAST.CDS.6523) or (ERR1022469.contigs.RAST.CDS.1296 or ERR1022469.contigs.RAST.CDS.5949)

18. Gly-Cys aminopeptidase
   Gly-Cys + H2O -> L-cysteine + Glycine  (cytosol)
   Genes: (ERR1022469.contigs.RAST.CDS.5920 or ERR1022469.contigs.RAST.CDS.4868 or ERR1022469.contigs.RAST.CDS.4070 or ERR1022469.contigs.RAST.CDS.1323) or (ERR1022469.contigs.RAST.CDS.3433 or ERR1022469.contigs.RAST.CDS.3226) or (ERR1022469.contigs.RAST.CDS.7091 or ERR1022469.contigs.RAST.CDS.6523) or (ERR1022469.contigs.RAST.CDS.1296 or ERR1022469.contigs.RAST.CDS.5949)

Genes: ERR1022469.contigs.RAST.CDS.1323, ERR1022469.contigs.RAST.CDS.4070, ERR1022469.contigs.RAST.CDS.5920, ERR1022469.contigs.RAST.CDS.4868, ERR1022469.contigs.RAST.CDS.3433, ERR1022469.contigs.RAST.CDS.3226, ERR1022469.contigs.RAST.CDS.7091, ERR1022469.contigs.RAST.CDS.6523, ERR1022469.contigs.RAST.CDS.5949, ERR1022469.contigs.RAST.CDS.1296

Subsystem: Peptide metabolism